Polyketide sugar unit biosynthesis - Pseudomonas xantholysinigenes
KEGG pathway pxn00523
Organism: Pseudomonas xantholysinigenes (Prokaryotes > Bacteria > other Gammaproteobacteria > Pseudomonas)
The steps and any description are KEGG's general ones. This genome's genes are matched to them by orthology.
Class: Metabolism > Metabolism of terpenoids and polyketides

dTDP-L-Rha biosynthesis, Glc-1P => dTDP-L-Rha (module M00793, complete in this genome)
1) D-Glucose 1-phosphate => dTDP-glucose. dTTP + D-Glucose 1-phosphate <=> Diphosphate + dTDP-glucose (R02328, EC 2.7.7.24). Catalysed by glucose-1-phosphate thymidylyltransferase: rfbA (HU772_006915), rfbA (HU772_001230).
2) dTDP-glucose => dTDP-4-oxo-6-deoxy-D-glucose. dTDP-glucose <=> dTDP-4-oxo-6-deoxy-D-glucose + H2O (R06513, EC 4.2.1.46). Catalysed by dTDP-glucose 4,6-dehydratase: rfbB (HU772_006905), rfbB (HU772_001235).
3) dTDP-4-oxo-6-deoxy-D-glucose <=> dTDP-4-dehydro-beta-L-rhamnose (R06514, EC 5.1.3.13). Catalysed by dTDP-4-dehydrorhamnose 3,5-epimerase: rfbC (HU772_006920), rfbC (HU772_001225).
4) dTDP-4-dehydro-beta-L-rhamnose => dTDP-L-rhamnose. dTDP-L-rhamnose + NADP+ <=> dTDP-4-dehydro-beta-L-rhamnose + NADPH + H+ (R02777, EC 1.1.1.133). Catalysed by dTDP-4-dehydrorhamnose reductase: rfbD (HU772_006910), rfbD (HU772_001220), HU772_002685.

Compounds on the reference map, across all species
D-Glucose 1-phosphate; dTDP-4-dehydro-beta-L-rhamnose; dTDP-glucose; dTDP-6-deoxy-beta-L-talose; dTDP-L-rhamnose; dTDP-4-amino-4,6-dideoxy-D-glucose; dTDP-D-glucuronate; dTDP-3,4-dioxo-2,6-dideoxy-D-glucose; dTDP-D-fucose; dTDP-4-dimethylamino-4,6-dideoxy-5-C-methyl-D-allose; dTDP-4-oxo-5-C-methyl-L-rhamnose; dTDP-4-amino-4,6-dideoxy-5-C-methyl-D-allose; dTDP-4-oxo-6-deoxy-D-glucose; dTDP-3-oxo-6-deoxy-D-glucose; dTDP-3-oxo-4,6-dideoxy-D-glucose; dTDP-3-amino-3,4,6-trideoxy-D-glucose; dTDP-D-desosamine; dTDP-6-deoxy-D-allose; dTDP-3-methyl-4-oxo-2,6-dideoxy-L-allose; dTDP-L-mycarose; Maltol; dTDP-L-megosamine; dTDP-L-olivose; dTDP-L-oleandrose; dTDP-4-oxo-2,6-dideoxy-D-glucose; dTDP-3-amino-3,6-dideoxy-D-glucose; dTDP-4-oxo-6-deoxy-D-allose; dTDP-4-oxo-2,6-dideoxy-L-mannose; dTDP-4-oxo-2,6-dideoxy-D-allose; dTDP-D-mycaminose; dTDP-3-amino-2,3,6-trideoxy-4-keto-D-glucose; dTDP-5-dimethyl-L-lyxose; dTDP-3-oxo-2,6-dideoxy-D-glucose; dTDP-2,6-dideoxy-D-kanosamine; dTDP-D-angolosamine; dTDP-4-oxo-2,3,6-trideoxy-D-glucose; dTDP-4-amino-2,3,4,6-tetradeoxy-D-glucose; dTDP-D-forosamine; dTDP-3-methyl-4-oxo-2,6-dideoxy-D-glucose; dTDP-3-amino-3,6-dideoxy-alpha-D-galactopyranose; dTDP-3-dimethylamino-3,6-dideoxy-alpha-D-galactopyranose; dTDP-3-dehydro-6-deoxy-alpha-D-galactopyranose; dTDP-3-acetamido-3,6-dideoxy-alpha-D-galactopyranose; dTDP-alpha-D-fucofuranose; dTDP-3-O-methyl-4-oxo-2,6-dideoxy-L-mannose; dTDP-3-N,N-dimethylamino-2,3,6-trideoxy-4-keto-D-glucose; dTDP-3-N,N-dimethylamino-4-oxo-2,3,6-trideoxy-L-allose; dTDP-4-hydroxyamino-4,6-dideoxy-alpha-D-glucose; dTDP-4-deoxy-4-thio-alpha-D-digitoxose; dTDP-3-O-methyl-beta-L-rhamnose; dTDP-4-oxo-alpha-D-xylose; dTDP-4-oxo-2-deoxy-alpha-D-pentos-2-ene; dTDP-4-oxo-2-deoxy-beta-L-xylose; dTDP-4-amino-2,4-dideoxy-beta-L-xylose; dTDP-4-methylamino-2,4-dideoxy-beta-L-xylose; dTDP-4-ethylamino-3-O-methyl-2,4-dideoxy-L-threo-pentopyranose; dTDP-3-methyl-4-oxo-alpha-D-ribopyranose; dTDP-madurosamine

Modules complete in this genome
dTDP-L-Rha biosynthesis, Glc-1P => dTDP-L-Rha (M00793)

Related pathways
Novobiocin biosynthesis; Amino sugar and nucleotide sugar metabolism; Streptomycin biosynthesis
